valencene and 7-epi-α-selinene biosynthesis

Organism: Oryza glaberrima
Source: OglaberrimaCyc enzyme list, placed on PMN pathways by enzyme name (computationally predicted pathway/genome database)

Identifier: PWY-6291
Synonyms: valencene and 7-epi-α-selinene biosynthesis
Pathway class: Aroma Compound Biosynthesis; Sesquiterpenoid Biosynthesis
Linked pathways: (2E,6E)-farnesyl diphosphate -> trans, trans-farnesyl diphosphate biosynthesis
Expected taxonomic range: cellular organisms
Expected taxonomic range: cellular organisms
References: PMID 15464152, 19359488

Summary (from the reference record of this pathway):
Citrus-based cosmetic products occupy an important place in fragrance related industrial products. One of the main flavor contributing agents is a sesquiterpene called Valencene and it is easily isolated from valencia organes. It is present in a number of plant species.The biosynthesis of this sesquiterpene is facilitated by occurance of the valencene synthase [PMID 15464152]. Valencene has been isolated from fungi also. In grapes anthers have been found to be the floral structures that produce high amounts of sesquiterpens, indicative of their role for pollination via the volatiles of floral scent [PMID 19359488]. This happens during teh prebloom period differeing significantly from flower scent volatiles that are produced during bloom and mainly attributed to other floral parts such as petals, the localization of the TPS and its products in the pollen is a new way of studying the biology of scent formation and its use in the natural biology of pollinator attractant.

Reactions in order:
1. (2E,6E)-farnesyl diphosphate => valencene + diphosphate (EC 4.2.3.73; RXN-8608)
   enzyme: valencene synthase, encoded by ORGLA03G0172200, ORGLA01G0229400, ORGLA08G0217900
2. (2E,6E)-farnesyl diphosphate => 7-epi-α-selinene + diphosphate (EC 4.2.3.86; RXN-8609)
   enzyme: 7-epi-alpha-selinene synthase, encoded by ORGLA03G0172200

Genes (3): ORGLA03G0172200, ORGLA01G0229400, ORGLA08G0217900
